Transport in Bacillus horikoshii 20a
Subsystem of EMBL GEMs Bacillus horikoshii 20a, a genome-scale metabolic model of Bacillus horikoshii 20a. It holds 84 reactions and 94 genes.
The model file names no subsystems; reactions are grouped by the subsystem or pathway that their identifiers have in BiGG, VMH, KEGG or MetaCyc, so a group may be only a fragment of its pathway.

- H+ [extracellular space] + 2 Hydroxymethyl phenol [extracellular space] <-> H+ [cytosol] + 2 Hydroxymethyl phenol [cytosol]. 2  hydroxymethyl phenol transport inout via proton symport, no gene assigned.
- H+ [extracellular space] + 2-Phosphoglycolate [extracellular space] <-> 2-Phosphoglycolate [cytosol] + H+ [cytosol]. 2 Phosphoglycolate transport inout via proton symport, no gene assigned.
- 4-Hydroxy-L-threonine [extracellular space] <-> 4-Hydroxy-L-threonine [periplasm]. 4-hydroxy-L-threonine transport, no gene assigned.
- L Arabinitol [extracellular space] <-> L Arabinitol [cytosol]. L arabinitol transport via passive diffusion, no gene assigned.
- ATP [cytosol] + H2O [cytosol] + R Acetoin [extracellular space] -> ADP [cytosol] + H+ [cytosol] + Phosphate [cytosol] + R Acetoin [cytosol]. Acetoin transport via ABC system, no gene assigned.
- Putrescine [cytosol] + Agmatine [periplasm] <-> Agmatine [cytosol] + Putrescine [periplasm]. Agmatine/putrescine antiporter (periplasm), encoded by B4U37_RS02835.
- ATP [cytosol] + H2O [cytosol] + L-Arabinose [extracellular space] -> ADP [cytosol] + L-Arabinose [cytosol] + H+ [cytosol] + Phosphate [cytosol]. L-arabinose transport via ABC system (EC 3.6.3.17), encoded by WP_050780694.1 and B4U37_RS07730 and B4U37_RS07735.
- L-Arabinose [extracellular space] + H+ [extracellular space] <-> L-Arabinose [cytosol] + H+ [cytosol]. L-arabinose transport via proton symport, encoded by B4U37_RS02840.
- Phosphoenolpyruvate [cytosol] + Arbutin [extracellular space] -> Arbutin 6-phosphate [cytosol] + Pyruvate [cytosol]. Arbutin transport via PEPPyr PTS, no gene assigned.
- ATP [cytosol] + Calcium [cytosol] + H2O [cytosol] -> ADP [cytosol] + H+ [cytosol] + Phosphate [cytosol] + Calcium [extracellular space]. Calcium efflux  via ABC system (EC 3.6.3, 3.6.3.8), encoded by B4U37_RS09675.
- ATP [cytosol] + Cadmium [cytosol] + H2O [cytosol] -> ADP [cytosol] + H+ [cytosol] + Phosphate [cytosol] + Cadmium [extracellular space]. Cadmium transport out via ABC system (EC 3.6.3.46), encoded by WP_088020137.1.
- ATP [cytosol] + H2O [cytosol] + Choline [extracellular space] -> ADP [cytosol] + Choline [cytosol] + H+ [cytosol] + Phosphate [cytosol]. Choline transport via ABC system, encoded by B4U37_RS15530 and B4U37_RS15535.
- ATP [cytosol] + H2O [cytosol] + Choline sulfate [extracellular space] -> ADP [cytosol] + H+ [cytosol] + Phosphate [cytosol] + Choline sulfate [cytosol]. Choline sulfate transport in via ABC system, no gene assigned.
- ATP [cytosol] + H2O [cytosol] + Co2+ [extracellular space] -> ADP [cytosol] + Co2+ [cytosol] + H+ [cytosol] + Phosphate [cytosol]. Cobalt transport via ABC system, encoded by (B4U37_RS06140 and B4U37_RS06145) or (B4U37_RS00805 and B4U37_RS00810 and WP_088016688.1).
- ATP [cytosol] + H2O [cytosol] + L-Carnitine [extracellular space] -> ADP [cytosol] + L-Carnitine [cytosol] + H+ [cytosol] + Phosphate [cytosol]. L-carnitine transport via ABC system, encoded by B4U37_RS15530 and B4U37_RS15535.
- ATP [cytosol] + Cu2+ [cytosol] + H2O [cytosol] -> ADP [cytosol] + H+ [cytosol] + Phosphate [cytosol] + Cu2+ [extracellular space]. Copper export via ATPase (EC 3.6.3.4), encoded by B4U37_RS01360.
- Cytidine [extracellular space] + H+ [extracellular space] -> Cytidine [cytosol] + H+ [cytosol]. Cytidine transport in via proton symport, encoded by B4U37_RS18330.
- H+ [extracellular space] + Diacetyl [cytosol] -> H+ [cytosol] + Diacetyl [extracellular space]. Diacetyl transport out via proton antiport, no gene assigned.
- D-Alanine [extracellular space] + H+ [extracellular space] <-> D-Alanine [cytosol] + H+ [cytosol]. D-alanine transport via proton symport, encoded by B4U37_RS05595 or B4U37_RS04140.
- H+ [extracellular space] + Dextrin [extracellular space] -> H+ [cytosol] + Dextrin [cytosol]. Dextrin transport in via proton symport, no gene assigned.
- ATP [cytosol] + H2O [cytosol] + Cys-Gly [extracellular space] -> ADP [cytosol] + Cys-Gly [cytosol] + H+ [cytosol] + Phosphate [cytosol]. Dipeptide transport via ABC system  cgly, encoded by B4U37_RS14815 and B4U37_RS14820 and B4U37_RS14825 and B4U37_RS14830.
- ATP [cytosol] + H2O [cytosol] + Fe2+ [extracellular space] -> ADP [cytosol] + Fe2+ [cytosol] + H+ [cytosol] + Phosphate [cytosol]. Iron (II) transport via ABC system, encoded by obgE.
- ATP [cytosol] + H2O [cytosol] + 2 Citrate [extracellular space] + Fe3+ [extracellular space] -> ADP [cytosol] + 2 Citrate [cytosol] + Fe3+ [cytosol] + H+ [cytosol] + Phosphate [cytosol]. Iron  III  dicitrate transport via ABC system, encoded by B4U37_RS18660 and B4U37_RS18665 and B4U37_RS18670.
- H+ [extracellular space] + Folate [extracellular space] <-> H+ [cytosol] + Folate [cytosol]. Folate transport via proton simport, no gene assigned.
- Phosphoenolpyruvate [cytosol] + D-Fructose [extracellular space] -> D-Fructose 1-phosphate [cytosol] + Pyruvate [cytosol]. D-fructose transport via PEP:Pyr PTS, encoded by B4U37_RS05880 or (B4U37_RS14735 and B4U37_RS05880 and ptsP).
- D-Galactose [extracellular space] + H+ [extracellular space] -> D-Galactose [cytosol] + H+ [cytosol]. D galactose transport in via proton symport, encoded by B4U37_RS02840.
- D-Galacturonate [extracellular space] + H+ [extracellular space] <-> D-Galacturonate [cytosol] + H+ [cytosol]. D-galacturonate transport via proton symport, reversible, encoded by B4U37_RS03125.
- Phosphoenolpyruvate [cytosol] + D-Glucosamine [extracellular space] -> D-Glucosamine 6-phosphate [cytosol] + Pyruvate [cytosol]. D-glucosamine transport via PEP:Pyr PTS, encoded by B4U37_RS14735 and B4U37_RS08850 and ptsP.
- H+ [extracellular space] + D Gluconate [extracellular space] -> H+ [cytosol] + D Gluconate [cytosol]. D gluconate transport via proton symport, no gene assigned.
- Phosphoenolpyruvate [cytosol] + D-Glucose [extracellular space] -> D-Glucose 6-phosphate [cytosol] + Pyruvate [cytosol]. D-glucose transport via PEP:Pyr PTS, encoded by (B4U37_RS20840 and B4U37_RS20885) or (B4U37_RS14735 and ptsG and ptsP).
- D-Glucuronate [extracellular space] + H+ [extracellular space] <-> D-Glucuronate [cytosol] + H+ [cytosol]. D-glucuronate transport via proton symport, reversible, encoded by B4U37_RS03125.
- ATP [cytosol] + H2O [cytosol] + L-Glutamine [extracellular space] -> ADP [cytosol] + L-Glutamine [cytosol] + H+ [cytosol] + Phosphate [cytosol]. L-glutamine transport via ABC system (EC 3.6.3.21), encoded by B4U37_RS06210 and B4U37_RS06220 and B4U37_RS06215.
- ATP [cytosol] + H2O [cytosol] + L-Glutamate [extracellular space] -> ADP [cytosol] + L-Glutamate [cytosol] + H+ [cytosol] + Phosphate [cytosol]. L-glutamate transport via ABC system (EC 3.6.3.21), encoded by B4U37_RS16205 and B4U37_RS16210.
- L-Glutamate [extracellular space] + H+ [extracellular space] <-> L-Glutamate [cytosol] + H+ [cytosol]. L glutamate transport via proton symport  reversible, encoded by B4U37_RS06065.
- L-Glutamate [extracellular space] + Sodium [extracellular space] -> L-Glutamate [cytosol] + Sodium [cytosol]. Na+/glutamate symport, encoded by B4U37_RS10920 or B4U37_RS06065.
- ATP [cytosol] + H2O [cytosol] + Glycine betaine [extracellular space] -> ADP [cytosol] + Glycine betaine [cytosol] + H+ [cytosol] + Phosphate [cytosol]. Glycine betaine transport via ABC system, encoded by B4U37_RS15530 and B4U37_RS15535.
- Glycine betaine [extracellular space] + H+ [extracellular space] <-> Glycine betaine [cytosol] + H+ [cytosol]. Glycine betaine transport via proton symport, reversible, encoded by B4U37_RS14270.
- ATP [cytosol] + H2O [cytosol] + Glycerol 3-phosphate [extracellular space] -> ADP [cytosol] + Glycerol 3-phosphate [cytosol] + H+ [cytosol] + Phosphate [cytosol]. Sn-Glycerol 3-phosphate transport via ABC system (EC 3.6.3.20), encoded by B4U37_RS06245 and B4U37_RS06870 and B4U37_RS06880 and WP_088020196.1.
- H+ [periplasm] + Hexadecanoate (n-C16:0) [periplasm] -> H+ [cytosol] + Hexadecanoate (n-C16:0) [cytosol]. Hexadecanoate transport via proton symport, encoded by B4U37_RS20460.
- ATP [cytosol] + H2O [cytosol] + Hexanesulfonate [extracellular space] -> ADP [cytosol] + H+ [cytosol] + Phosphate [cytosol] + Hexanesulfonate [cytosol]. Hexanesulfonate transport via ABC system, no gene assigned.
- Hg2+ [extracellular space] <-> Hg2+ [cytosol]. Mercury transport, encoded by copZ.
- H+ [extracellular space] + L-Histidine [extracellular space] <-> H+ [cytosol] + L-Histidine [cytosol]. L histidine reversible transport via proton symport, encoded by B4U37_RS02835.
- H+ [extracellular space] + Hydroquinone [extracellular space] <-> H+ [cytosol] + Hydroquinone [cytosol]. Hydroquinone transport inout via proton symport, no gene assigned.
- H+ [extracellular space] + L-Isoleucine [extracellular space] <-> H+ [cytosol] + L-Isoleucine [cytosol]. L isoleucine reversible transport via proton symport, encoded by brnQ or brnQ.
- Potassium [extracellular space] -> Potassium [cytosol]. Potassium transport via uniport (facilitated diffusion), encoded by B4U37_RS17995.
- Phosphoenolpyruvate [cytosol] + Lactose [extracellular space] -> Pyruvate [cytosol] + Lactose-6-phosphate [cytosol]. Lactose transport via PEP:Pyr PTS, no gene assigned.
- ATP [cytosol] + H2O [cytosol] + Lactose [extracellular space] -> ADP [cytosol] + H+ [cytosol] + Lactose [cytosol] + Phosphate [cytosol]. Lactose transport via ABC system (import), encoded by B4U37_RS07735 and B4U37_RS18195 and WP_088020142.1.
- H+ [extracellular space] + L-Leucine [extracellular space] <-> H+ [cytosol] + L-Leucine [cytosol]. L leucine reversible transport via proton symport, encoded by brnQ or brnQ.
- L-Lactate [cytosol] + Sodium [cytosol] + 2 H+ [extracellular space] + L-Malate [extracellular space] -> 2 H+ [cytosol] + L-Malate [cytosol] + L-Lactate [extracellular space] + Sodium [extracellular space]. Malate HNa lactate antiporter, encoded by B4U37_RS18445.
- ATP [cytosol] + H2O [cytosol] + Maltose [extracellular space] -> ADP [cytosol] + H+ [cytosol] + Maltose [cytosol] + Phosphate [cytosol]. Maltose transport via ABC system (EC 3.6.3.19), encoded by (B4U37_RS19755 and B4U37_RS21045 and WP_088020380.1) or (B4U37_RS06245 and B4U37_RS06870 and B4U37_RS06880 and WP_088020196.1).
- ATP [cytosol] + H2O [cytosol] + Maltoheptaose [extracellular space] -> ADP [cytosol] + H+ [cytosol] + Maltoheptaose [cytosol] + Phosphate [cytosol]. MALTHPabc, no gene assigned.
- ATP [cytosol] + H2O [cytosol] + L-Methionine [extracellular space] -> ADP [cytosol] + H+ [cytosol] + L-Methionine [cytosol] + Phosphate [cytosol]. L-methionine transport via ABC system, encoded by (B4U37_RS18550 and B4U37_RS18545 and B4U37_RS18555) or (B4U37_RS21400 and B4U37_RS21405 and B4U37_RS21410).
- ATP [cytosol] + H2O [cytosol] + L Methionine S oxide [extracellular space] -> ADP [cytosol] + H+ [cytosol] + Phosphate [cytosol] + L Methionine S oxide [cytosol]. L methionine S oxide transport via ABC system, encoded by B4U37_RS18550 and B4U37_RS18545 and B4U37_RS18555.
- Magnesium [extracellular space] -> Magnesium [cytosol]. Magnesium transport in/out via permease (no H+), encoded by corA or mgtE.
- ATP [cytosol] + H2O [cytosol] + Mn2+ [extracellular space] -> ADP [cytosol] + H+ [cytosol] + Mn2+ [cytosol] + Phosphate [cytosol]. Manganese transport via ABC system (EC 3.6.3.35), encoded by B4U37_RS17530 or (B4U37_RS15165 and B4U37_RS15170) or (B4U37_RS17560 and B4U37_RS17565 and B4U37_RS17570 and WP_088019290.1).
- Phosphoenolpyruvate [cytosol] + D-Mannitol [extracellular space] -> D-Mannitol 1-phosphate [cytosol] + Pyruvate [cytosol]. Mannitol transport via PEP:Pyr PTS, encoded by B4U37_RS14735 and B4U37_RS03975 and ptsP.
- Sodium [cytosol] + 2 H+ [extracellular space] -> 2 H+ [cytosol] + Sodium [extracellular space]. Sodium proton antiporter (H:NA is 2), encoded by B4U37_RS18260.
- H+ [periplasm] + Ammonium [periplasm] -> H+ [cytosol] + Ammonium [cytosol]. Ammonia ireversible transport (periplasm), encoded by B4U37_RS06845.
- ATP [cytosol] + H2O [cytosol] + Nickel [extracellular space] -> ADP [cytosol] + H+ [cytosol] + Nickel [cytosol] + Phosphate [cytosol]. Nickel transport via ABC system (EC 3.6.3.24), no gene assigned.
- H+ [periplasm] + Undecaprenyl diphosphate galactose-rhamnose-mannose-abequose-acetyl [cytosol] -> H+ [cytosol] + Undecaprenyl diphosphate galactose-rhamnose-mannose-abequose-acetyl [periplasm]. O-antigen unit (O5) translocase, no gene assigned.
- Undecaprenyl diphosphate galactose-rhamnose-mannose-abequose-acetyl [periplasm] -> Undecaprenyl diphosphate galactose-rhamnose-mannose-abequose-acetyl [extracellular space]. O-antigen unit (O5) translocase, no gene assigned.
- H+ [extracellular space] + Phenylacetic acid [extracellular space] <-> H+ [cytosol] + Phenylacetic acid [cytosol]. PACt2r, no gene assigned.
- H+ [extracellular space] + L-Phenylalanine [extracellular space] <-> H+ [cytosol] + L-Phenylalanine [cytosol]. L phenylalanine reversible transport via proton symport, encoded by B4U37_RS02835.
- ATP [cytosol] + H2O [cytosol] + Phosphate [extracellular space] -> ADP [cytosol] + H+ [cytosol] + 2 Phosphate [cytosol]. Phosphate transport via ABC system (EC 3.6.3.27), encoded by B4U37_RS12385 or (B4U37_RS15095 and pstC and pstA and pstB).
- 3 Sodium [extracellular space] + Phosphate [extracellular space] -> 3 Sodium [cytosol] + Phosphate [cytosol]. Phosphate transport in/out via three Na+ symporter, encoded by B4U37_RS15130 or B4U37_RS15350.
- ATP [cytosol] + H2O [cytosol] + L-Proline [extracellular space] -> ADP [cytosol] + H+ [cytosol] + Phosphate [cytosol] + L-Proline [cytosol]. L-proline transport via ABC system, encoded by B4U37_RS15530 and B4U37_RS15535.
- H+ [extracellular space] + Raffinose [extracellular space] -> H+ [cytosol] + Raffinose [cytosol]. Raffinose transport in via proton symport, no gene assigned.
- H+ [extracellular space] + Riboflavin [extracellular space] -> H+ [cytosol] + Riboflavin [cytosol]. Riboflavin transport in via proton symport, encoded by B4U37_RS13030.
- Phosphoenolpyruvate [cytosol] + Salicin [extracellular space] -> Pyruvate [cytosol] + Salicin 6-phosphate [cytosol]. Salicin transport via PEP:Pyr PTS, no gene assigned.
- H+ [extracellular space] + Shikimate [extracellular space] <-> H+ [cytosol] + Shikimate [cytosol]. SKMt2, no gene assigned.
- H+ [extracellular space] + Sulfate [extracellular space] -> H+ [cytosol] + Sulfate [cytosol]. Sulfate transport in via proton symport, encoded by B4U37_RS02460 or B4U37_RS15070.
- ATP [cytosol] + H2O [cytosol] + Spermidine [extracellular space] -> ADP [cytosol] + H+ [cytosol] + Phosphate [cytosol] + Spermidine [cytosol]. Spermidine transport via ABC system (EC 3.6.3.31), encoded by B4U37_RS21165 and B4U37_RS21170 and B4U37_RS21175 and B4U37_RS21180.
- Sulfur [extracellular space] <-> Sulfur [cytosol]. Sulfur diffusion, spontaneous (no gene).
- Phosphoenolpyruvate [cytosol] + Sucrose [extracellular space] -> Pyruvate [cytosol] + Sucrose 6-phosphate [cytosol]. Sucrose transport via PEP:Pyr PTS, encoded by B4U37_RS14735 and ptsP and B4U37_RS20830.
- ATP [cytosol] + H2O [cytosol] + Thiamin [extracellular space] -> ADP [cytosol] + H+ [cytosol] + Phosphate [cytosol] + Thiamin [cytosol]. Thiamine transport via ABC system, no gene assigned.
- H+ [extracellular space] + Thymidine [extracellular space] -> H+ [cytosol] + Thymidine [cytosol]. Thymidine transport in via proton symport, encoded by B4U37_RS18330.
- H+ [extracellular space] + L-Threonine [extracellular space] <-> H+ [cytosol] + L-Threonine [cytosol]. L threonine reversible transport via proton symport, encoded by WP_034774241.1.
- Phosphoenolpyruvate [cytosol] + Trehalose [extracellular space] -> Pyruvate [cytosol] + Alpha,alpha'-Trehalose 6-phosphate [cytosol]. Trehalose transport via PEP:Pyr PTS (EC 2.7.1.69), encoded by B4U37_RS14735 and treP and ptsP.
- H+ [extracellular space] + L-Tryptophan [extracellular space] <-> H+ [cytosol] + L-Tryptophan [cytosol]. L tryptophan reversible transport via proton symport, encoded by B4U37_RS02835 or B4U37_RS06420.
- H+ [extracellular space] + L-Tyrosine [extracellular space] <-> H+ [cytosol] + L-Tyrosine [cytosol]. L tyrosine reversible transport via proton symport, encoded by B4U37_RS02835.
- H+ [extracellular space] + Uracil [extracellular space] -> H+ [cytosol] + Uracil [cytosol]. Uracil transport in via proton symport, encoded by B4U37_RS09615.
- H+ [extracellular space] + Urate [extracellular space] <-> H+ [cytosol] + Urate [cytosol]. Urate permease, encoded by B4U37_RS02595.
- H+ [extracellular space] + L-Valine [extracellular space] <-> H+ [cytosol] + L-Valine [cytosol]. L valine reversible transport via proton symport, encoded by brnQ or brnQ.
- ATP [cytosol] + H2O [cytosol] + Zinc [extracellular space] -> ADP [cytosol] + H+ [cytosol] + Phosphate [cytosol] + Zinc [cytosol]. Zinc transport via ABC system (EC 3.6.3.5), encoded by B4U37_RS17530 or (B4U37_RS15165 and B4U37_RS15170).

Genes: B4U37_RS02835, WP_050780694.1, B4U37_RS07730, B4U37_RS07735, B4U37_RS02840, B4U37_RS09675, WP_088020137.1, B4U37_RS15530, B4U37_RS15535, B4U37_RS06140, B4U37_RS06145, B4U37_RS00805, B4U37_RS00810, WP_088016688.1, B4U37_RS01360, B4U37_RS18330, B4U37_RS05595, B4U37_RS04140, B4U37_RS14815, B4U37_RS14820, B4U37_RS14825, B4U37_RS14830, obgE, B4U37_RS18660, B4U37_RS18665, B4U37_RS18670, B4U37_RS05880, B4U37_RS14735, ptsP, B4U37_RS03125, B4U37_RS08850, B4U37_RS20840, B4U37_RS20885, ptsG, B4U37_RS06210, B4U37_RS06220, B4U37_RS06215, B4U37_RS16205, B4U37_RS16210, B4U37_RS06065, B4U37_RS10920, B4U37_RS14270, B4U37_RS06245, B4U37_RS06870, B4U37_RS06880, WP_088020196.1, B4U37_RS20460, copZ, brnQ, B4U37_RS17995, B4U37_RS18195, WP_088020142.1, B4U37_RS18445, B4U37_RS19755, B4U37_RS21045, WP_088020380.1, B4U37_RS18550, B4U37_RS18545, B4U37_RS18555, B4U37_RS21400, B4U37_RS21405, B4U37_RS21410, corA, mgtE, B4U37_RS17530, B4U37_RS15165, B4U37_RS15170, B4U37_RS17560, B4U37_RS17565, B4U37_RS17570, WP_088019290.1, B4U37_RS03975, B4U37_RS18260, B4U37_RS06845, B4U37_RS12385, B4U37_RS15095, pstC, pstA, pstB, B4U37_RS15130, B4U37_RS15350, B4U37_RS13030, B4U37_RS02460, B4U37_RS15070, B4U37_RS21165, B4U37_RS21170, B4U37_RS21175, B4U37_RS21180, B4U37_RS20830, WP_034774241.1, treP, B4U37_RS06420, B4U37_RS09615, B4U37_RS02595